# Fructose and mannose metabolism - Terrisporobacter petrolearius
KEGG pathway tpet00051
Organism: Terrisporobacter petrolearius (Prokaryotes > Bacteria > Clostridia > Terrisporobacter)
Genes are placed on KEGG's reference pathway by orthology. The organism may not use every step.
Class: Metabolism > Carbohydrate metabolism

Reactions:
  D-Fructose 6-phosphate <=> D-Mannose 6-phosphate. D-Mannose 6-phosphate <=> D-Fructose 6-phosphate (R00772, EC 5.3.1.8). Catalysed by mannose-6-phosphate isomerase: manA (TPHSE_04440).
  D-Fructose 6-phosphate => D-Fructose 1,6-bisphosphate. ATP + D-Fructose 6-phosphate <=> ADP + D-Fructose 1,6-bisphosphate (R00756, EC 2.7.1.11). Catalysed by 6-phosphofructokinase 1: pfkA (TPHSE_03090).
  D-Fructose 1,6-bisphosphate => D-Fructose 6-phosphate. D-Fructose 1,6-bisphosphate + H2O <=> D-Fructose 6-phosphate + Orthophosphate (R00762, EC 3.1.3.11). Catalysed by fructose-1,6-bisphosphatase II: glpX (TPHSE_02360); fructose-1,6-bisphosphatase III: fbp (TPHSE_10960).
  D-Fructose 1,6-bisphosphate <=> D-Glyceraldehyde 3-phosphate. D-Fructose 1,6-bisphosphate <=> Glycerone phosphate + D-Glyceraldehyde 3-phosphate (R01068, EC 4.1.2.13). Catalysed by fructose-bisphosphate aldolase, class II: ydjI (TPHSE_06310), fbaA (TPHSE_34340), fba (TPHSE_37950).
  D-Glyceraldehyde 3-phosphate <=> Glycerone phosphate (R01015, EC 5.3.1.1). Catalysed by triosephosphate isomerase (TIM): tpiA (TPHSE_04240).
  D-Fructose 1-phosphate <=> Glycerone phosphate + D-Glyceraldehyde (R02568, EC 4.1.2.13). Catalysed by fructose-bisphosphate aldolase, class II: ydjI, fbaA, fba.
  D-Fructose 1-phosphate => D-Fructose 1,6-bisphosphate. ATP + D-Fructose 1-phosphate <=> ADP + D-Fructose 1,6-bisphosphate (R13203, EC 2.7.1.56). Catalysed by 1-phosphofructokinase: lacC_3 (TPHSE_12890).
  D-Fructose => D-Fructose 1-phosphate. Protein N(pi)-phospho-L-histidine + D-Fructose <=> Protein histidine + D-Fructose 1-phosphate (R03232, EC 2.7.1.202). Catalysed by fructose PTS system EIIBC or EIIC component: fruA (TPHSE_12900).
  alpha-D-Glucose <=> D-Fructose (R00878, EC 5.3.1.5). Catalysed by xylose isomerase: xylA_1 (TPHSE_06290), xylA_2 (TPHSE_33890).
  D-Sorbitol => Sorbitol 6-phosphate. Protein N(pi)-phospho-L-histidine + D-Sorbitol <=> Protein histidine + Sorbitol 6-phosphate (R05820, EC 2.7.1.198). Catalysed by glucitol/sorbitol PTS system EIIA component: srlB (TPHSE_07320); glucitol/sorbitol PTS system EIIB component: srlE (TPHSE_07310); glucitol/sorbitol PTS system EIIC component: srlA (TPHSE_07300).
  D-Allose 6-phosphate <=> D-Allulose 6-phosphate (R09030, EC 5.3.1.6). Catalysed by ribose 5-phosphate isomerase B: ywlF (TPHSE_02450).
